# Cell wall organisation > hemicellulose > xyloglucan > modification and degradation > 1,6-alpha-xylosidase

Organism: Elaeis guineensis
Source: MapMan bin assignment (PLAZA 5.0)

Genes assigned to this bin (1):
- p5.00_sc00001_p0742

Identifier: 21.2.1.2.5
Parent bin: Cell wall organisation > hemicellulose > xyloglucan > modification and degradation
